L-phenylalanine degradation in Chitinimonas taiwanensis DSM 18899

Class: Amino-acid degradation. Proteins placed by automatic annotation (unreviewed entries).

Sub-pathway: acetoacetate and fumarate from L-phenylalanine
Step 1 of 6: phenylalanine 4-monooxygenase (EC 1.14.16.1). Genes: SAMN02745887_00899 (A0A1K2HAM3)
  (6R)-L-erythro-5,6,7,8-tetrahydrobiopterin + L-phenylalanine + O2 = (4aS,6R)-4a-hydroxy-L-erythro-5,6,7,8-tetrahydrobiopterin + L-tyrosine [RHEA:20273]
